# Ascorbate and aldarate metabolism - Leisingera methylohalidivorans
KEGG pathway lmd00053
Organism: Leisingera methylohalidivorans (Prokaryotes > Bacteria > Alphaproteobacteria > Leisingera)
Projected from a reference pathway through KEGG orthologs, so not all of it need apply to this organism.
Only part of this genome's gene assignments is listed here.
Class: Metabolism > Carbohydrate metabolism

Reactions:
* D-Glucuronolactone <=> D-Glucarate. D-Glucuronolactone + NAD+ + 2 H2O <=> D-Glucarate + NADH + H+ (R02957, EC 1.2.1.3). Catalysed by aldehyde dehydrogenase (NAD+): METH_00090, METH_00140, METH_03860, METH_19010, METH_21530, METH_21615.
* 2,5-Dioxopentanoate <=> 2-Oxoglutarate. 2,5-Dioxopentanoate + NADP+ + H2O <=> 2-Oxoglutarate + NADPH + H+ (R00264, EC 1.2.1.26, 1.2.1.3). Catalysed by aldehyde dehydrogenase (NAD+): METH_00090, METH_00140, METH_03860, METH_19010, METH_21530, METH_21615; 2,5-dioxopentanoate dehydrogenase: METH_17220, METH_17530.
